Pathway: Thiamine metabolism - Caenibius sp. WL
KEGG pathway caen00730
Organism: Caenibius sp. WL (Prokaryotes > Bacteria > Alphaproteobacteria > Caenibius)
Projected from a reference pathway through KEGG orthologs, so not all of it need apply to this organism.
Only part of this genome's gene assignments is listed here.
Class: Metabolism > Metabolism of cofactors and vitamins

[Thiamine biosynthesis, prokaryotes, AIR (+ DXP/tyrosine) => TMP/TPP (module M00127, partly present)]
(1) Sulfur-carrier protein => Adenylyl-[sulfur-carrier protein]. Reaction R07459.
(2) Adenylyl-[sulfur-carrier protein] => Thiocarboxy-[sulfur-carrier protein]. Reaction R07461.
(3) New starting compound: L-Tyrosine => Iminoglycine. Reaction R10246.
(4) 1-Deoxy-D-xylulose 5-phosphate + Iminoglycine + Thiocarboxy-[sulfur-carrier protein] => 2-[(2R,5Z)-2-Carboxy-4-methylthiazol-5(2H)-ylidene]ethyl phosphate. 1-Deoxy-D-xylulose 5-phosphate + Iminoglycine + Thiocarboxy-[sulfur-carrier protein] <=> 2-[(2R,5Z)-2-Carboxy-4-methylthiazol-5(2H)-ylidene]ethyl phosphate + Sulfur-carrier protein + 2 H2O (R10247, EC 2.8.1.10). Catalysed by thiazole synthase: thiS (K5X80_02450).
(5) 2-[(2R,5Z)-2-Carboxy-4-methylthiazol-5(2H)-ylidene]ethyl phosphate => 2-(2-Carboxy-4-methylthiazol-5-yl)ethyl phosphate. Reaction R09977.
(6) New starting compound: Aminoimidazole ribotide => 4-Amino-2-methyl-5-(phosphooxymethyl)pyrimidine. Aminoimidazole ribotide + S-Adenosyl-L-methionine <=> 4-Amino-2-methyl-5-(phosphooxymethyl)pyrimidine + 5'-Deoxyadenosine + L-Methionine + Formate + CO (R03472, EC 4.1.99.17). Catalysed by phosphomethylpyrimidine synthase: thiC (K5X80_03525).
(7) 4-Amino-2-methyl-5-(phosphooxymethyl)pyrimidine => 4-Amino-5-hydroxymethyl-2-methylpyrimidine diphosphate. ATP + 4-Amino-2-methyl-5-(phosphooxymethyl)pyrimidine <=> ADP + 4-Amino-5-hydroxymethyl-2-methylpyrimidine diphosphate (R04509, EC 2.7.4.7). Catalysed by hydroxymethylpyrimidine/phosphomethylpyrimidine kinase: thiD (K5X80_16200).
(8) 4-Amino-5-hydroxymethyl-2-methylpyrimidine diphosphate + 2-(2-Carboxy-4-methylthiazol-5-yl)ethyl phosphate => Thiamin monophosphate. 4-Amino-5-hydroxymethyl-2-methylpyrimidine diphosphate + 2-(2-Carboxy-4-methylthiazol-5-yl)ethyl phosphate <=> Thiamin monophosphate + Diphosphate + CO2 (R10712, EC 2.5.1.3). Catalysed by thiamine-phosphate pyrophosphorylase: thiE (K5X80_11170).
(9) Thiamin monophosphate => Thiamin diphosphate. ATP + Thiamin monophosphate <=> ADP + Thiamin diphosphate (R00617, EC 2.7.4.16). Catalysed by thiamine-monophosphate kinase: thiL (K5X80_07345).

[Thiamine salvage pathway, HMP/HET => TMP (module M00899, partly present)]
(1) 5-(2-Hydroxyethyl)-4-methylthiazole => 4-Methyl-5-(2-phosphooxyethyl)thiazole. Reaction R04448.
(2) New starting compound: 4-Amino-5-hydroxymethyl-2-methylpyrimidine => 4-Amino-2-methyl-5-(phosphooxymethyl)pyrimidine. ATP + 4-Amino-5-hydroxymethyl-2-methylpyrimidine <=> ADP + 4-Amino-2-methyl-5-(phosphooxymethyl)pyrimidine (R03471, EC 2.7.1.49). Catalysed by hydroxymethylpyrimidine/phosphomethylpyrimidine kinase: thiD.
(3) 4-Amino-2-methyl-5-(phosphooxymethyl)pyrimidine => 4-Amino-5-hydroxymethyl-2-methylpyrimidine diphosphate. Reaction R04509 (thiD), as in step 7 of module M00127.
(4) 4-Amino-5-hydroxymethyl-2-methylpyrimidine diphosphate + 4-Methyl-5-(2-phosphooxyethyl)thiazole => Thiamin monophosphate. 4-Amino-5-hydroxymethyl-2-methylpyrimidine diphosphate + 4-Methyl-5-(2-phosphooxyethyl)thiazole <=> Diphosphate + Thiamin monophosphate (R03223, EC 2.5.1.3). Catalysed by thiamine-phosphate pyrophosphorylase: thiE.

[Further reactions]
Thiamin diphosphate => Thiamin triphosphate. Thiamin diphosphate + ADP <=> Thiamin triphosphate + AMP (R11319, EC 2.7.4.3). Catalysed by adenylate kinase: K5X80_08255.
D-Glyceraldehyde 3-phosphate + Pyruvate => 1-Deoxy-D-xylulose 5-phosphate. Pyruvate + D-Glyceraldehyde 3-phosphate <=> 1-Deoxy-D-xylulose 5-phosphate + CO2 (R05636, EC 2.2.1.7). Catalysed by 1-deoxy-D-xylulose-5-phosphate synthase: dxs (K5X80_02900).
[Enzyme]-cysteine + L-Cysteine => [Enzyme]-S-sulfanylcysteine. [Enzyme]-cysteine + L-Cysteine <=> [Enzyme]-S-sulfanylcysteine + L-Alanine (R07460, EC 2.8.1.7). Catalysed by cysteine desulfurase: K5X80_07540, K5X80_07545.
